MapMan bin: Cell cycle organisation > DNA replication > preinitiation > DNA topoisomerase (TOP1)
Species: Brassica oleracea
Database: MapMan bin assignment (PLAZA 5.0)
Identifier: 13.2.1.5
Parent bin: Cell cycle organisation > DNA replication > preinitiation

Genes assigned to this bin (4):
- BolC9t57457H
- BolC1t02208H
- BolC2t07728H
- BolC2t07729H
